Base excision repair - Mesomycoplasma hyopneumoniae 232
KEGG pathway mhy03410
Organism: Mesomycoplasma hyopneumoniae 232 (Prokaryotes > Bacteria > Mycoplasmatota > Mesomycoplasma)
Projected from a reference pathway through KEGG orthologs, so not all of it need apply to this organism.
Class: Genetic Information Processing > Replication and repair

[Genes]
nfo (mhp065): deoxyribonuclease IV [K01151; EC 3.1.21.2]
lig (mhp113): DNA ligase [K01972; EC 6.5.1.2]
ung (mhp251): uracil-DNA glycosylase [K03648; EC 3.2.2.27]
fpg (mhp595): formamidopyrimidine-DNA glycosylase [K10563; EC 3.2.2.23, 4.2.99.18]
